UMP biosynthesis via de novo pathway in Tissierella praeacuta DSM 18095

Class: Pyrimidine metabolism. Proteins placed by automatic annotation (unreviewed entries).

Sub-pathway: (S)-dihydroorotate from bicarbonate
Step 2 of 3: aspartate carbamoyltransferase (EC 2.1.3.2). Genes: pyrB (SAMN02745784_01415, A0A1M4V8Y0)
  carbamoyl phosphate + L-aspartate = N-carbamoyl-L-aspartate + phosphate + H(+) [RHEA:20013]

Sub-pathway: UMP from orotate
Step 1 of 2: orotate phosphoribosyltransferase (EC 2.4.2.10). Genes: pyrE (SAMN02745784_01409, A0A1M4V8J8)
  orotidine 5'-phosphate + diphosphate = orotate + 5-phospho-alpha-D-ribose 1-diphosphate [RHEA:10380]
Step 2 of 2: orotidine-5'-phosphate decarboxylase (EC 4.1.1.23). Genes: pyrF (SAMN02745784_01412, A0A1M4V8Q2)
  orotidine 5'-phosphate + H(+) = UMP + CO2 [RHEA:11596]

Not placed at a step:
Member. Genes: pyrD (SAMN02745784_01410, A0A1M4V8S5)
  (S)-dihydroorotate + A = orotate + AH2 [RHEA:18073]
Other members. Genes: pyrK (SAMN02745784_01411, A0A1M4V8R9)
